# Protein biosynthesis > ribosome biogenesis > large ribosomal subunit (LSU) > LSU proteome

Organism: Carica papaya
Source: MapMan bin assignment (PLAZA 5.0)

Protein biosynthesis > ribosome biogenesis > large ribosomal subunit (LSU) > LSU proteome > component RPL3 (2):
- Cpa.g.sc192.20
- Cpa.g.sc49.101

Protein biosynthesis > ribosome biogenesis > large ribosomal subunit (LSU) > LSU proteome > component RPL10a (1):
Cpa.g.sc139.74

Protein biosynthesis > ribosome biogenesis > large ribosomal subunit (LSU) > LSU proteome > component RPL11 (1):
Cpa.g.sc7.103

Protein biosynthesis > ribosome biogenesis > large ribosomal subunit (LSU) > LSU proteome > component RPL12 (2):
Cpa.g.sc1196.1, Cpa.g.sc216.4

Protein biosynthesis > ribosome biogenesis > large ribosomal subunit (LSU) > LSU proteome > component RPL13 (3):
Cpa.g.sc32.49 Cpa.g.sc113.54 Cpa.g.sc32.51

Protein biosynthesis > ribosome biogenesis > large ribosomal subunit (LSU) > LSU proteome > component RPL13a (4):
- Cpa.g.sc8.152
- Cpa.g.sc60.98
- Cpa.g.sc8.153
- Cpa.g.sc138.3

Protein biosynthesis > ribosome biogenesis > large ribosomal subunit (LSU) > LSU proteome > component RPL14 (2):
Cpa.g.sc380.4, Cpa.g.sc165.27

Protein biosynthesis > ribosome biogenesis > large ribosomal subunit (LSU) > LSU proteome > component RPL15 (2):
- Cpa.g.sc13.286
- Cpa.g.sc13.287

Protein biosynthesis > ribosome biogenesis > large ribosomal subunit (LSU) > LSU proteome > component RPL17 (1):
- Cpa.g.sc351.5

Protein biosynthesis > ribosome biogenesis > large ribosomal subunit (LSU) > LSU proteome > component RPL18 (2):
Cpa.g.sc151.14, Cpa.g.sc48.108

Protein biosynthesis > ribosome biogenesis > large ribosomal subunit (LSU) > LSU proteome > component RPL18a (2):
- Cpa.g.sc166.21
- Cpa.g.sc19.3

Protein biosynthesis > ribosome biogenesis > large ribosomal subunit (LSU) > LSU proteome > component RPL4 (3):
Cpa.g.sc10.82, Cpa.g.sc114.56, Cpa.g.sc10.79

Protein biosynthesis > ribosome biogenesis > large ribosomal subunit (LSU) > LSU proteome > component RPL19 (1):
Cpa.g.sc151.31

Protein biosynthesis > ribosome biogenesis > large ribosomal subunit (LSU) > LSU proteome > component RPL21 (2):
Cpa.g.sc113.10, Cpa.g.sc113.11

Protein biosynthesis > ribosome biogenesis > large ribosomal subunit (LSU) > LSU proteome > component RPL22 (2):
Cpa.g.sc9.259 Cpa.g.sc327.7

Protein biosynthesis > ribosome biogenesis > large ribosomal subunit (LSU) > LSU proteome > component RPL23 (2):
Cpa.g.c33972, Cpa.g.sc44.9

Protein biosynthesis > ribosome biogenesis > large ribosomal subunit (LSU) > LSU proteome > component RPL23a (2):
- Cpa.g.sc1.344
- Cpa.g.sc252.20

Protein biosynthesis > ribosome biogenesis > large ribosomal subunit (LSU) > LSU proteome > component RPL24 (1):
- Cpa.g.sc132.30

Protein biosynthesis > ribosome biogenesis > large ribosomal subunit (LSU) > LSU proteome > component RPL26 (1):
Cpa.g.c34170

Protein biosynthesis > ribosome biogenesis > large ribosomal subunit (LSU) > LSU proteome > component RPL27 (3):
- Cpa.g.sc7.105
- Cpa.g.sc36.21
- Cpa.g.sc7.106

Protein biosynthesis > ribosome biogenesis > large ribosomal subunit (LSU) > LSU proteome > component RPL27a (2):
Cpa.g.sc33.14, Cpa.g.sc110.8

Protein biosynthesis > ribosome biogenesis > large ribosomal subunit (LSU) > LSU proteome > component RPL28 (2):
- Cpa.g.sc131.27
- Cpa.g.sc32.99

Protein biosynthesis > ribosome biogenesis > large ribosomal subunit (LSU) > LSU proteome > component RPL5 (1):
Cpa.g.sc343.5

Protein biosynthesis > ribosome biogenesis > large ribosomal subunit (LSU) > LSU proteome > component RPL29 (2):
Cpa.g.sc18.31, Cpa.g.sc929.3

Protein biosynthesis > ribosome biogenesis > large ribosomal subunit (LSU) > LSU proteome > component RPL30 (2):
Cpa.g.sc2.435 Cpa.g.sc46.30

Protein biosynthesis > ribosome biogenesis > large ribosomal subunit (LSU) > LSU proteome > component RPL31 (3):
- Cpa.g.sc78.61
- Cpa.g.sc78.60
- Cpa.g.c30743.2

Protein biosynthesis > ribosome biogenesis > large ribosomal subunit (LSU) > LSU proteome > component RPL32 (2):
Cpa.g.sc17.109, Cpa.g.sc8.92

Protein biosynthesis > ribosome biogenesis > large ribosomal subunit (LSU) > LSU proteome > component RPL34 (2):
Cpa.g.sc128.21 Cpa.g.sc17.239

Protein biosynthesis > ribosome biogenesis > large ribosomal subunit (LSU) > LSU proteome > component RPL35 (2):
Cpa.g.sc1.318, Cpa.g.sc1.320

Protein biosynthesis > ribosome biogenesis > large ribosomal subunit (LSU) > LSU proteome > component RPL35a (2):
Cpa.g.sc19.232, Cpa.g.sc56.99

Protein biosynthesis > ribosome biogenesis > large ribosomal subunit (LSU) > LSU proteome > component RPL36 (4):
- Cpa.g.c35881
- Cpa.g.c44114
- Cpa.g.sc6.425
- Cpa.g.sc6.426

Protein biosynthesis > ribosome biogenesis > large ribosomal subunit (LSU) > LSU proteome > component RPL36a (2):
- Cpa.g.sc43.148
- Cpa.g.sc9.372

Protein biosynthesis > ribosome biogenesis > large ribosomal subunit (LSU) > LSU proteome > component RPL37 (3):
Cpa.g.sc78.85, Cpa.g.sc78.86, Cpa.g.sc98.18

Protein biosynthesis > ribosome biogenesis > large ribosomal subunit (LSU) > LSU proteome > component RPL6 (2):
Cpa.g.sc1296.2, Cpa.g.sc85.94

Protein biosynthesis > ribosome biogenesis > large ribosomal subunit (LSU) > LSU proteome > component RPL37a (2):
Cpa.g.c28699.3, Cpa.g.sc98.60

Protein biosynthesis > ribosome biogenesis > large ribosomal subunit (LSU) > LSU proteome > component RPL38 (1):
Cpa.g.sc9.322

Protein biosynthesis > ribosome biogenesis > large ribosomal subunit (LSU) > LSU proteome > component RPL39 (2):
- Cpa.g.sc5.293
- Cpa.g.sc532.3

Protein biosynthesis > ribosome biogenesis > large ribosomal subunit (LSU) > LSU proteome > component RPL40 (2):
Cpa.g.sc104.105, Cpa.g.sc3.136

Protein biosynthesis > ribosome biogenesis > large ribosomal subunit (LSU) > LSU proteome > component RPP0 (2):
- Cpa.g.sc112.41
- Cpa.g.sc19.207

Protein biosynthesis > ribosome biogenesis > large ribosomal subunit (LSU) > LSU proteome > component RPP1 (2):
Cpa.g.sc193.5 Cpa.g.sc3.158

Protein biosynthesis > ribosome biogenesis > large ribosomal subunit (LSU) > LSU proteome > component RPP2 (5):
- Cpa.g.sc5.55
- Cpa.g.sc31.7
- Cpa.g.sc31.11
- Cpa.g.sc31.88
- Cpa.g.sc32.136

Protein biosynthesis > ribosome biogenesis > large ribosomal subunit (LSU) > LSU proteome > component RPP3 (1):
Cpa.g.sc95.32

Protein biosynthesis > ribosome biogenesis > large ribosomal subunit (LSU) > LSU proteome > component RPL7 (3):
Cpa.g.sc10.93, Cpa.g.sc21.235, Cpa.g.sc72.55

Protein biosynthesis > ribosome biogenesis > large ribosomal subunit (LSU) > LSU proteome > component RPL7a (2):
- Cpa.g.c38539
- Cpa.g.sc9.46

Protein biosynthesis > ribosome biogenesis > large ribosomal subunit (LSU) > LSU proteome > component RPL8 (2):
Cpa.g.sc6.233, Cpa.g.sc25.175

Protein biosynthesis > ribosome biogenesis > large ribosomal subunit (LSU) > LSU proteome > component RPL9 (3):
- Cpa.g.sc27.99
- Cpa.g.sc183.14
- Cpa.g.sc183.15

Protein biosynthesis > ribosome biogenesis > large ribosomal subunit (LSU) > LSU proteome > component RPL10 (1):
Cpa.g.sc2.269

Identifier: 17.1.2.1
Parent bin: Protein biosynthesis > ribosome biogenesis > large ribosomal subunit (LSU)
Child terms with annotated genes: Protein biosynthesis > ribosome biogenesis > large ribosomal subunit (LSU) > LSU proteome > component RPL3 (2); Protein biosynthesis > ribosome biogenesis > large ribosomal subunit (LSU) > LSU proteome > component RPL10a (1); Protein biosynthesis > ribosome biogenesis > large ribosomal subunit (LSU) > LSU proteome > component RPL11 (1); Protein biosynthesis > ribosome biogenesis > large ribosomal subunit (LSU) > LSU proteome > component RPL12 (2); Protein biosynthesis > ribosome biogenesis > large ribosomal subunit (LSU) > LSU proteome > component RPL13 (3); Protein biosynthesis > ribosome biogenesis > large ribosomal subunit (LSU) > LSU proteome > component RPL13a (4); Protein biosynthesis > ribosome biogenesis > large ribosomal subunit (LSU) > LSU proteome > component RPL14 (2); Protein biosynthesis > ribosome biogenesis > large ribosomal subunit (LSU) > LSU proteome > component RPL15 (2); Protein biosynthesis > ribosome biogenesis > large ribosomal subunit (LSU) > LSU proteome > component RPL17 (1); Protein biosynthesis > ribosome biogenesis > large ribosomal subunit (LSU) > LSU proteome > component RPL18 (2); Protein biosynthesis > ribosome biogenesis > large ribosomal subunit (LSU) > LSU proteome > component RPL18a (2); Protein biosynthesis > ribosome biogenesis > large ribosomal subunit (LSU) > LSU proteome > component RPL4 (3); Protein biosynthesis > ribosome biogenesis > large ribosomal subunit (LSU) > LSU proteome > component RPL19 (1); Protein biosynthesis > ribosome biogenesis > large ribosomal subunit (LSU) > LSU proteome > component RPL21 (2); Protein biosynthesis > ribosome biogenesis > large ribosomal subunit (LSU) > LSU proteome > component RPL22 (2); Protein biosynthesis > ribosome biogenesis > large ribosomal subunit (LSU) > LSU proteome > component RPL23 (2); Protein biosynthesis > ribosome biogenesis > large ribosomal subunit (LSU) > LSU proteome > component RPL23a (2); Protein biosynthesis > ribosome biogenesis > large ribosomal subunit (LSU) > LSU proteome > component RPL24 (1); Protein biosynthesis > ribosome biogenesis > large ribosomal subunit (LSU) > LSU proteome > component RPL26 (1); Protein biosynthesis > ribosome biogenesis > large ribosomal subunit (LSU) > LSU proteome > component RPL27 (3); Protein biosynthesis > ribosome biogenesis > large ribosomal subunit (LSU) > LSU proteome > component RPL27a (2); Protein biosynthesis > ribosome biogenesis > large ribosomal subunit (LSU) > LSU proteome > component RPL28 (2); Protein biosynthesis > ribosome biogenesis > large ribosomal subunit (LSU) > LSU proteome > component RPL5 (1); Protein biosynthesis > ribosome biogenesis > large ribosomal subunit (LSU) > LSU proteome > component RPL29 (2); Protein biosynthesis > ribosome biogenesis > large ribosomal subunit (LSU) > LSU proteome > component RPL30 (2); Protein biosynthesis > ribosome biogenesis > large ribosomal subunit (LSU) > LSU proteome > component RPL31 (3); Protein biosynthesis > ribosome biogenesis > large ribosomal subunit (LSU) > LSU proteome > component RPL32 (2); Protein biosynthesis > ribosome biogenesis > large ribosomal subunit (LSU) > LSU proteome > component RPL34 (2); Protein biosynthesis > ribosome biogenesis > large ribosomal subunit (LSU) > LSU proteome > component RPL35 (2); Protein biosynthesis > ribosome biogenesis > large ribosomal subunit (LSU) > LSU proteome > component RPL35a (2); Protein biosynthesis > ribosome biogenesis > large ribosomal subunit (LSU) > LSU proteome > component RPL36 (4); Protein biosynthesis > ribosome biogenesis > large ribosomal subunit (LSU) > LSU proteome > component RPL36a (2); Protein biosynthesis > ribosome biogenesis > large ribosomal subunit (LSU) > LSU proteome > component RPL37 (3); Protein biosynthesis > ribosome biogenesis > large ribosomal subunit (LSU) > LSU proteome > component RPL6 (2); Protein biosynthesis > ribosome biogenesis > large ribosomal subunit (LSU) > LSU proteome > component RPL37a (2); Protein biosynthesis > ribosome biogenesis > large ribosomal subunit (LSU) > LSU proteome > component RPL38 (1); Protein biosynthesis > ribosome biogenesis > large ribosomal subunit (LSU) > LSU proteome > component RPL39 (2); Protein biosynthesis > ribosome biogenesis > large ribosomal subunit (LSU) > LSU proteome > component RPL40 (2); Protein biosynthesis > ribosome biogenesis > large ribosomal subunit (LSU) > LSU proteome > component RPP0 (2); Protein biosynthesis > ribosome biogenesis > large ribosomal subunit (LSU) > LSU proteome > component RPP1 (2); Protein biosynthesis > ribosome biogenesis > large ribosomal subunit (LSU) > LSU proteome > component RPP2 (5); Protein biosynthesis > ribosome biogenesis > large ribosomal subunit (LSU) > LSU proteome > component RPP3 (1); Protein biosynthesis > ribosome biogenesis > large ribosomal subunit (LSU) > LSU proteome > component RPL7 (3); Protein biosynthesis > ribosome biogenesis > large ribosomal subunit (LSU) > LSU proteome > component RPL7a (2); Protein biosynthesis > ribosome biogenesis > large ribosomal subunit (LSU) > LSU proteome > component RPL8 (2); Protein biosynthesis > ribosome biogenesis > large ribosomal subunit (LSU) > LSU proteome > component RPL9 (3); Protein biosynthesis > ribosome biogenesis > large ribosomal subunit (LSU) > LSU proteome > component RPL10 (1)
